formate oxidation to CO2

Organism: Zea mays HP301
Source: MaizeGDB_E2P2_HP301 E2P2 pathway table (computationally predicted pathway/genome database)

Reaction steps:
1. formate + NAD+ => CO2 + NADH (EC 1.17.1.9; 1.2.1.2-RXN)
   enzyme: formate dehydrogenase, encoded by Zm00027ab031960, Zm00027ab212340, Zm00027ab386930, Zm00027ab390920

Genes (4): Zm00027ab031960, Zm00027ab212340, Zm00027ab386930, Zm00027ab390920

Identifier: PWY-1881
Pathway class: C1 Compound Utilization and Assimilation; Chemoautotrophic Energy Metabolism
Evidence in the reference record: computational
